MapMan bin: Cell cycle organisation > cell cycle control > cyclin-dependent regulation > cyclin-dependent protein kinase complex > catalytic component CDKD
Species: Asparagus officinalis
Database: MapMan bin assignment (PLAZA 5.0)
Identifier: 13.1.1.2.4
Parent bin: Cell cycle organisation > cell cycle control > cyclin-dependent regulation > cyclin-dependent protein kinase complex

Genes assigned to this bin (1):
- evm.TU.AsparagusV1_07.1796.V1.1
